L-valine biosynthesis in Massilia timonae CCUG 45783

Class: Amino-acid biosynthesis. Proteins placed by automatic annotation (unreviewed entries).

Sub-pathway: L-valine from pyruvate
Step 1 of 4: acetolactate synthase (EC 2.2.1.6). Genes: HMPREF9710_02648 (K9DCY0), HMPREF9710_02200 (K9DE95), HMPREF9710_02199 (K9DV61)
  2 pyruvate + H(+) = (2S)-2-acetolactate + CO2 [RHEA:25249]
Step 2 of 4: ketol-acid reductoisomerase (NADP(+)) (EC 1.1.1.86); ketol-acid reductoisomerase [NAD(P)(+)] (EC 1.1.1.383). Genes: ilvC (HMPREF9710_02201, K9DD04)
  (2R)-2,3-dihydroxy-3-methylbutanoate + NADP(+) = (2S)-2-acetolactate + NADPH + H(+) [RHEA:22068]
  (2R,3R)-2,3-dihydroxy-3-methylpentanoate + NADP(+) = (S)-2-ethyl-2-hydroxy-3-oxobutanoate + NADPH + H(+) [RHEA:13493]
Step 3 of 4: dihydroxy-acid dehydratase (EC 4.2.1.9). Genes: ilvD (HMPREF9710_02413, K9DYX6)
  (2R,3R)-2,3-dihydroxy-3-methylpentanoate = (S)-3-methyl-2-oxopentanoate + H2O [RHEA:27694]
  (2R)-2,3-dihydroxy-3-methylbutanoate = 3-methyl-2-oxobutanoate + H2O [RHEA:24809]
